Pyrimidine degradation in Candidatus Ishikawaella capsulata Mpkobe

Genome GCF_000828515.1 (Gammaproteobacteria); 1 of 7 orthologous groups present.

- RidA, Enamine deaminase RidA (COG0251; EC 3.5.99.10): ICMP_RS01520 (WP_041070071.1, 128 aa)
Not found in this genome: SsuD (COG2141), PncA (COG1335), NfnB (COG0778), YdfG (COG4221), RutF (COG1853), UraA (COG2233)
